Acetyl-CoA biosynthesis in Rhizobium pisi

Class: Metabolic intermediate biosynthesis. Proteins placed by automatic annotation (unreviewed entries).

Sub-pathway: acetyl-CoA from acetate
Step 1 of 2: acetate kinase (EC 2.7.2.1). Genes: ackA (FHS26_004329, A0A3R9A503)
  acetate + ATP = acetyl phosphate + ADP [RHEA:11352]
